A KEGG organism pathway
Organism: Myroides sp. A21 (Prokaryotes > Bacteria > Bacteroidota > Myroides)
The steps and any description are KEGG's general ones. This genome's genes are matched to them by orthology.

## Reactions
* (S)-3-Hydroxyhexadecanoyl-CoA <=> 3-Oxopalmitoyl-CoA. (S)-3-Hydroxyhexadecanoyl-CoA + NAD+ <=> 3-Oxopalmitoyl-CoA + NADH + H+ (R04737, EC 1.1.1.35). Catalysed by 3-hydroxyacyl-CoA dehydrogenase: fadN (MYRA21_2625).
* 3-Oxopalmitoyl-CoA <=> Tetradecanoyl-CoA + Acetyl-CoA. Tetradecanoyl-CoA + Acetyl-CoA <=> CoA + 3-Oxopalmitoyl-CoA (R03991, EC 2.3.1.16). Catalysed by acetyl-CoA acyltransferase: fadA (MYRA21_2624).
* (S)-3-Hydroxytetradecanoyl-CoA <=> 3-Oxotetradecanoyl-CoA. (S)-3-Hydroxytetradecanoyl-CoA + NAD+ <=> 3-Oxotetradecanoyl-CoA + NADH (R04739, EC 1.1.1.35). Catalysed by 3-hydroxyacyl-CoA dehydrogenase: fadN.
* 3-Oxotetradecanoyl-CoA <=> Lauroyl-CoA + Acetyl-CoA. Lauroyl-CoA + Acetyl-CoA <=> CoA + 3-Oxotetradecanoyl-CoA (R03858, EC 2.3.1.16). Catalysed by acetyl-CoA acyltransferase: fadA.
* (S)-3-Hydroxydodecanoyl-CoA <=> 3-Oxododecanoyl-CoA. (S)-3-Hydroxydodecanoyl-CoA + NAD+ <=> 3-Oxododecanoyl-CoA + NADH + H+ (R04741, EC 1.1.1.35). Catalysed by 3-hydroxyacyl-CoA dehydrogenase: fadN.
* 3-Oxododecanoyl-CoA <=> Decanoyl-CoA + Acetyl-CoA. Decanoyl-CoA + Acetyl-CoA <=> CoA + 3-Oxododecanoyl-CoA (R04742, EC 2.3.1.16). Catalysed by acetyl-CoA acyltransferase: fadA.
* (S)-Hydroxydecanoyl-CoA <=> 3-Oxodecanoyl-CoA. (S)-Hydroxydecanoyl-CoA + NAD+ <=> 3-Oxodecanoyl-CoA + NADH + H+ (R04743, EC 1.1.1.35). Catalysed by 3-hydroxyacyl-CoA dehydrogenase: fadN.
* 3-Oxodecanoyl-CoA <=> Octanoyl-CoA + Acetyl-CoA. Octanoyl-CoA + Acetyl-CoA <=> CoA + 3-Oxodecanoyl-CoA (R03778, EC 2.3.1.16). Catalysed by acetyl-CoA acyltransferase: fadA.
* (S)-3-Hydroxyoctanoyl-CoA <=> 3-Oxooctanoyl-CoA. (S)-3-Hydroxyoctanoyl-CoA + NAD+ <=> 3-Oxooctanoyl-CoA + NADH + H+ (R04745, EC 1.1.1.35). Catalysed by 3-hydroxyacyl-CoA dehydrogenase: fadN.
* 3-Oxooctanoyl-CoA <=> Hexanoyl-CoA + Acetyl-CoA. Hexanoyl-CoA + Acetyl-CoA <=> CoA + 3-Oxooctanoyl-CoA (R04747, EC 2.3.1.16). Catalysed by acetyl-CoA acyltransferase: fadA.
* (S)-Hydroxyhexanoyl-CoA <=> 3-Oxohexanoyl-CoA. (S)-Hydroxyhexanoyl-CoA + NAD+ <=> 3-Oxohexanoyl-CoA + NADH + H+ (R04748, EC 1.1.1.35). Catalysed by 3-hydroxyacyl-CoA dehydrogenase: fadN.
* 3-Oxohexanoyl-CoA <=> Butanoyl-CoA + Acetyl-CoA. Acetyl-CoA + Butanoyl-CoA <=> CoA + 3-Oxohexanoyl-CoA (R01177, EC 2.3.1.16, 2.3.1.9). Catalysed by acetyl-CoA C-acetyltransferase: MYRA21_0277; acetyl-CoA acyltransferase: fadA.
* (S)-3-Hydroxybutanoyl-CoA <=> Acetoacetyl-CoA. (S)-3-Hydroxybutanoyl-CoA + NAD+ <=> Acetoacetyl-CoA + NADH + H+ (R01975, EC 1.1.1.35). Catalysed by 3-hydroxyacyl-CoA dehydrogenase: fadN.
* Acetoacetyl-CoA <=> Acetyl-CoA. 2 Acetyl-CoA <=> CoA + Acetoacetyl-CoA (R00238, EC 2.3.1.16, 2.3.1.9). Catalysed by acetyl-CoA C-acetyltransferase: MYRA21_0277; acetyl-CoA acyltransferase: fadA.
* Hexadecanoic acid <=> Palmitoyl-CoA. ATP + Hexadecanoic acid + CoA <=> AMP + Palmitoyl-CoA + Diphosphate (R01280, EC 6.2.1.3). Catalysed by long-chain-fatty-acid---CoA ligase: MYRA21_2627.
* Glutaryl-CoA => Crotonoyl-CoA. Glutaryl-CoA + FAD <=> FADH2 + Crotonoyl-CoA + CO2 (R02487, EC 1.3.8.6). Catalysed by glutaryl-CoA dehydrogenase: mmgC (MYRA21_1466).
* Primary alcohol <=> Aldehyde. Primary alcohol + NAD+ <=> Aldehyde + NADH + H+ (R00623, EC 1.1.1.1). Catalysed by alcohol dehydrogenase, propanol-preferring: adh (MYRA21_3454).
* Aldehyde <=> Fatty acid. Aldehyde + NAD+ + H2O <=> Fatty acid + NADH + H+ (R00631, EC 1.2.1.3). Catalysed by aldehyde dehydrogenase (NAD+): MYRA21_2661.

The pathway described above: Fatty acid degradation - Myroides sp. A21
KEGG pathway myr00071
Class: Metabolism > Lipid metabolism

## Modules complete in this genome
* beta-Oxidation, acyl-CoA synthesis (M00086)
